Terpenoid backbone biosynthesis in unclassified Candidatus Gastranaerophilales (metagenomic species pangenome msp_1835)
Subsystem of Gut microbiome atlas model msp_1835, a genome-scale metabolic model of unclassified Candidatus Gastranaerophilales (metagenomic species pangenome msp_1835). It holds 17 reactions.
The model file names no subsystems; reactions are grouped by the subsystem or pathway that their identifiers have in BiGG, VMH, KEGG or MetaCyc, so a group may be only a fragment of its pathway.

reaction | equation | compartment | EC | gene rule | PMID
(R)-Mevalonate:NADP+ oxidoreductase (CoA acylating) | 2 NADP + CoA + Mevalonic acid ⇌ 2 NADPH + 2 H+ + HMG-CoA | cytosol | 1.1.1.34 | - | -
ATP:(R)-mevalonate 5-phosphotransferase | ATP + Mevalonic acid → ADP + 5-phosphomevalonate | cytosol | 2.7.1.36 | - | -
ATP:(R)-5-phosphomevalonate phosphotransferase | ATP + 5-phosphomevalonate ⇌ ADP + 5-diphosphomevalonate | cytosol | 2.7.4.2 | - | -
ATP:(R)-5-diphosphomevalonate carboxy-lyase (dehydrating) | ATP + 5-diphosphomevalonate → ADP + Phosphate + CO2 + Isopentenyldiphosphate | cytosol | 4.1.1.33 | - | -
Isopentenyl-diphosphate delta3-delta2-isomerase | Isopentenyldiphosphate ⇌ DMAPP | cytosol | 5.3.3.2 | - | -
Dimethylallyl-diphosphate:isopentenyl-diphosphate | Isopentenyldiphosphate + DMAPP → PPi + Geranyldiphosphate | cytosol | 2.5.1.1, 2.5.1.10, 2.5.1.29 | - | -
Geranyl-diphosphate:isopentenyl-diphosphate geranyltrans-transferase | Isopentenyldiphosphate + Geranyldiphosphate → PPi + Farnesyldiphosphate | cytosol | 2.5.1.1, 2.5.1.10, 2.5.1.29 | - | -
trans,trans-Farnesyl-diphosphate:isopentenyl-diphosphate | Isopentenyldiphosphate + Farnesyldiphosphate → PPi + Geranylgeranyl diphosphate | cytosol | 2.5.1.29 | - | -
Hexaprenyl-pyrophosphate-synthase | 3 Isopentenyldiphosphate + Farnesyldiphosphate → 3 PPi + all-trans-Hexaprenyl diphosphate | cytosol | 2.5.1.83 | - | -
di-trans,poly-cis-Decaprenyl-diphosphate:isopentenyl-diphosphate | 7 Isopentenyldiphosphate + trans,trans,cis-Geranylgeranyl diphosphate → 7 PPi + Bactoprenyl diphosphate | cytosol | 2.5.1.31 | - | -
CTP: 2-C-Methyl-D-erythritol 4-phosphate cytidylyltransferase | CTP + 2-C-methyl-D-erythritol4-phosphate ⇌ PPi + 4--cytidine5-diphospho-2-C-methyl-D-erythritol | cytosol | 2.7.7.60 | - | -
ATP: 4-(Cytidine 5'-diphospho)-2-C-methyl-D-erythritol | ATP + 4--cytidine5-diphospho-2-C-methyl-D-erythritol ⇌ ADP + 2-phospho-4--cytidine5-diphospho-2-C-methyl-D-erythritol | cytosol | 2.7.1.148 | - | -
2-Phospho-4-(cytidine 5'-diphospho)-2-C-methyl-D-erythritol | CMP + 2-C-methyl-D-erythritol2-4-cyclodiphosphate → 2-phospho-4--cytidine5-diphospho-2-C-methyl-D-erythritol | cytosol | 4.6.1.12 | - | -
1-Deoxy-D-xylulose-5-phosphate isomeroreductase | NADP + 2-C-methyl-D-erythritol4-phosphate ⇌ NADPH + H+ + 1-deoxy-D-xylulose5-phosphate | cytosol | 1.1.1.267 | - | -
(E)-4-hydroxy-3-methylbut-2-en-1-yl-diphosphate:oxidized ferredoxinoxidoreductase (hydrating) | 2-C-methyl-D-erythritol2-4-cyclodiphosphate + 2 Reducedferredoxin ⇌ H2O + 1-Hydroxy-2-methyl-2-butenyl 4-diphosphate + 2 Oxidizedferredoxin | cytosol | 1.17.7.1 | - | -
isopentenyl-diphosphate:NAD(P)+ oxidoreductase | NADPH + H+ + 1-Hydroxy-2-methyl-2-butenyl 4-diphosphate → H2O + NADP + Isopentenyldiphosphate | cytosol | 1.17.1.2 | - | -
1-hydroxy-2-methyl-2-(E)-butenyl 4-diphosphate reductase (dmpp) | NADH + H+ + 1-Hydroxy-2-methyl-2-butenyl 4-diphosphate → H2O + NAD + DMAPP | cytosol | 1.17.1.2 | - | -